Lipid metabolism > lipid degradation > glycerol metabolism > NAD-dependent glycerol-3-phosphate dehydrogenase
Fragaria vesca, MapMan bin assignment (PLAZA 5.0)

Identifier: 5.7.4.3
Parent bin: Lipid metabolism > lipid degradation > glycerol metabolism

Genes assigned to this bin (5):
FvH4_6g24491 FvH4_7g02190 FvH4_6g22261 FvH4_7g02020 FvH4_6g24492
